MapMan bin: RNA processing > RNA homeostasis > mRNA deadenylation-dependent decay > mRNA decapping complex > regulatory component DCP1
Species: Marchantia polymorpha
Database: MapMan bin assignment (MapMan store resource 538)
Identifier: 16.4.3.2.1
Parent bin: RNA processing > RNA homeostasis > mRNA deadenylation-dependent decay > mRNA decapping complex

Genes assigned to this bin (1):
- mapoly0002s0305
